Organism: Treponema berlinense. Proteins placed by automatic annotation (unreviewed entries).

Sub-pathway: 2-oxobutanoate from pyruvate
Step 1 of 3: (R)-citramalate synthase (EC 2.3.3.21). Genes: SAMN02745152_00166 (A0A1T4KID5)
  pyruvate + acetyl-CoA + H2O = (3R)-citramalate + CoA + H(+) [RHEA:19045]

Sub-pathway: L-isoleucine from 2-oxobutanoate
Step 1 of 4: acetolactate synthase (EC 2.2.1.6). Genes: SAMN02745152_00170 (A0A1T4KIS1), SAMN02745152_00186 (A0A1T4KJP4), SAMN02745152_00483 (A0A1T4LD88)
  2 pyruvate + H(+) = (2S)-2-acetolactate + CO2 [RHEA:25249]
Step 3 of 4: dihydroxy-acid dehydratase (EC 4.2.1.9). Genes: ilvD (SAMN02745152_01376, A0A1T4NY77)
  (2R,3R)-2,3-dihydroxy-3-methylpentanoate = (S)-3-methyl-2-oxopentanoate + H2O [RHEA:27694]
  (2R)-2,3-dihydroxy-3-methylbutanoate = 3-methyl-2-oxobutanoate + H2O [RHEA:24809]
Step 4 of 4: branched-chain-amino-acid transaminase (EC 2.6.1.42). Genes: SAMN02745152_02004 (A0A1T4QJA0)
  L-leucine + 2-oxoglutarate = 4-methyl-2-oxopentanoate + L-glutamate [RHEA:18321]
  L-valine + 2-oxoglutarate = 3-methyl-2-oxobutanoate + L-glutamate [RHEA:24813]
  L-isoleucine + 2-oxoglutarate = (S)-3-methyl-2-oxopentanoate + L-glutamate [RHEA:24801]

Not placed at a step:
Other members. Genes: SAMN02745152_02027 (A0A1T4QKN7)

Pathway: L-isoleucine biosynthesis (amino-acid biosynthesis) in Treponema berlinense.
